Organism: Mixta intestinalis. Proteins placed by automatic annotation (unreviewed entries).

Sub-pathway: 7,8-dihydroneopterin triphosphate from GTP
Step 1 of 1: GTP cyclohydrolase I (EC 3.5.4.16). Genes: folE (C7M51_01990, A0A6P1Q0Q9)
  GTP + H2O = 7,8-dihydroneopterin 3'-triphosphate + formate + H(+) [RHEA:17473]

Pathway: 7,8-dihydroneopterin triphosphate biosynthesis (cofactor biosynthesis) in Mixta intestinalis.
